Peptidoglycan biosynthesis in Fructilactobacillus lindneri DSM 20690 = JCM 11027

Class: Cell wall biogenesis. Proteins placed by automatic annotation (unreviewed entries).

Member: D-alanine--D-alanine ligase (EC 6.3.2.4). Genes: ddl (IV52_GL000604, A0A0R2JYQ5)
  2 D-alanine + ATP = D-alanyl-D-alanine + ADP + phosphate + H(+) [RHEA:11224]
Member: UDP-N-acetylmuramate dehydrogenase (EC 1.3.1.98). Genes: murB (IV52_GL000674, A0A0R2JQA0)
  UDP-N-acetyl-alpha-D-muramate + NADP(+) = UDP-N-acetyl-3-O-(1-carboxyvinyl)-alpha-D-glucosamine + NADPH + H(+) [RHEA:12248]
Member: glutamate racemase (EC 5.1.1.3). Genes: murI (IV52_GL000561, A0A0R2JPV5)
  L-glutamate = D-glutamate [RHEA:12813]
Member: UDP-N-acetylmuramoyl-L-alanine--D-glutamate ligase (EC 6.3.2.9). Genes: murD (IV52_GL001304, A0A0R2JME2)
  UDP-N-acetyl-alpha-D-muramoyl-L-alanine + D-glutamate + ATP = UDP-N-acetyl-alpha-D-muramoyl-L-alanyl-D-glutamate + ADP + phosphate + H(+) [RHEA:16429]
Member: UDP-N-acetylmuramoyl-L-alanyl-D-glutamate--L-lysine ligase (EC 6.3.2.7). Genes: murE (IV52_GL000527, A0A0R2JPR5)
  UDP-N-acetyl-alpha-D-muramoyl-L-alanyl-D-glutamate + L-lysine + ATP = UDP-N-acetyl-alpha-D-muramoyl-L-alanyl-gamma-D-glutamyl-L-lysine + ADP + phosphate + H(+) [RHEA:17969]
Member: UDP-N-acetylglucosamine 1-carboxyvinyltransferase (EC 2.5.1.7). Genes: murA (IV52_GL000608, A0A0R2JQ31), murA (IV52_GL000789, A0A0R2K0I6)
  phosphoenolpyruvate + UDP-N-acetyl-alpha-D-glucosamine = UDP-N-acetyl-3-O-(1-carboxyvinyl)-alpha-D-glucosamine + phosphate [RHEA:18681]
Member: phospho-N-acetylmuramoyl-pentapeptide-transferase (EC 2.7.8.13). Genes: mraY (IV52_GL001305, A0A0R2JMD9)
  UDP-N-acetyl-alpha-D-muramoyl-L-alanyl-gamma-D-glutamyl-L-lysyl-D-alanyl-D-alanine + di-trans,octa-cis-undecaprenyl phosphate = Mur2Ac(oyl-L-Ala-gamma-D-Glu-L-Lys-D-Ala-D-Ala)-di-trans,octa-cis-undecaprenyl diphosphate + UMP [RHEA:21920]
Member: undecaprenyldiphospho-muramoylpentapeptide beta-N-acetylglucosaminyltransferase (EC 2.4.1.227). Genes: murG (IV52_GL001303, A0A0R2JW02)
  Mur2Ac(oyl-L-Ala-gamma-D-Glu-L-Lys-D-Ala-D-Ala)-di-trans,octa-cis-undecaprenyl diphosphate + UDP-N-acetyl-alpha-D-glucosamine = beta-D-GlcNAc-(1->4)-Mur2Ac(oyl-L-Ala-gamma-D-Glu-L-Lys-D-Ala-D-Ala)-di-trans,octa-cis-undecaprenyl diphosphate + UDP + H(+) [RHEA:23192]
Member: UDP-N-acetylmuramate--L-alanine ligase (EC 6.3.2.8). Genes: murC (IV52_GL000509, A0A0R2JPN1)
  UDP-N-acetyl-alpha-D-muramate + L-alanine + ATP = UDP-N-acetyl-alpha-D-muramoyl-L-alanine + ADP + phosphate + H(+) [RHEA:23372]
Member: UDP-N-acetylmuramoyl-tripeptide--D-alanyl-D-alanine ligase (EC 6.3.2.10). Genes: murF (IV52_GL000795, A0A0R2JUP9)
  D-alanyl-D-alanine + UDP-N-acetyl-alpha-D-muramoyl-L-alanyl-gamma-D-glutamyl-meso-2,6-diaminopimelate + ATP = UDP-N-acetyl-alpha-D-muramoyl-L-alanyl-gamma-D-glutamyl-meso-2,6-diaminopimeloyl-D-alanyl-D-alanine + ADP + phosphate + H(+) [RHEA:28374]
  UDP-N-acetyl-alpha-D-muramoyl-L-alanyl-gamma-D-glutamyl-L-lysine + D-alanyl-D-alanine + ATP = UDP-N-acetyl-alpha-D-muramoyl-L-alanyl-gamma-D-glutamyl-L-lysyl-D-alanyl-D-alanine + ADP + phosphate + H(+) [RHEA:16085]
Member: lipid II isoglutaminyl synthase (glutamine-hydrolyzing) (EC 6.3.5.13); glutaminase (EC 3.5.1.2). Genes: gatD (IV52_GL000625, A0A0R2JQ10)
  beta-D-GlcNAc-(1->4)-Mur2Ac(oyl-L-Ala-gamma-D-Glu-L-Lys-D-Ala-D-Ala)-di-trans,octa-cis-undecaprenyl diphosphate + L-glutamine + ATP + H2O = beta-D-GlcNAc-(1->4)-Mur2Ac(oyl-L-Ala-D-isoglutaminyl-L-Lys-D-Ala-D-Ala)-di-trans,octa-cis-undecaprenyl diphosphate + L-glutamate + ADP + phosphate + H(+) [RHEA:57928]
  L-glutamine + H2O = L-glutamate + NH4(+) [RHEA:15889]
Member: lipid II isoglutaminyl synthase (glutamine-hydrolyzing) (EC 6.3.5.13). Genes: murT (IV52_GL000624, A0A0R2JQ46)
  beta-D-GlcNAc-(1->4)-Mur2Ac(oyl-L-Ala-gamma-D-Glu-L-Lys-D-Ala-D-Ala)-di-trans,octa-cis-undecaprenyl diphosphate + L-glutamine + ATP + H2O = beta-D-GlcNAc-(1->4)-Mur2Ac(oyl-L-Ala-D-isoglutaminyl-L-Lys-D-Ala-D-Ala)-di-trans,octa-cis-undecaprenyl diphosphate + L-glutamate + ADP + phosphate + H(+) [RHEA:57928]
  beta-D-GlcNAc-(1->4)-Mur2Ac(oyl-L-Ala-gamma-D-O-P-Glu-L-Lys-D-Ala-D-Ala)-di-trans,octa-cis-undecaprenyl diphosphate + NH4(+) = beta-D-GlcNAc-(1->4)-Mur2Ac(oyl-L-Ala-D-isoglutaminyl-L-Lys-D-Ala-D-Ala)-di-trans,octa-cis-undecaprenyl diphosphate + phosphate + H(+) [RHEA:57932]
  beta-D-GlcNAc-(1->4)-Mur2Ac(oyl-L-Ala-gamma-D-Glu-L-Lys-D-Ala-D-Ala)-di-trans,octa-cis-undecaprenyl diphosphate + ATP = beta-D-GlcNAc-(1->4)-Mur2Ac(oyl-L-Ala-gamma-D-O-P-Glu-L-Lys-D-Ala-D-Ala)-di-trans,octa-cis-undecaprenyl diphosphate + ADP [RHEA:59488]
Other members. Genes: IV52_GL000526 (A0A0R2JPV0), IV52_GL000669 (A0A0R2JW86)
